L-alanine degradation via dehydrogenase pathway in Microbacterium proteolyticum

Class: Amino-acid degradation. Proteins placed by automatic annotation (unreviewed entries).

Sub-pathway: NH(3) and pyruvate from L-alanine
Step 1 of 1: alanine dehydrogenase (EC 1.4.1.1). Genes: FHS07_003052 (A0A7W5CLY4)
  L-alanine + NAD(+) + H2O = pyruvate + NH4(+) + NADH + H(+) [RHEA:18405]
